AGORA2 Vibrio parahaemolyticus PCV08 7: Valine, leucine, and isoleucine metabolism
Organism: Vibrio parahaemolyticus PCV08 7
49 reactions and 62 genes.

reaction | equation | compartment | EC | gene rule | PMID
(S)-2-methylbutanoyl-CoA:enzyme N6-(dihydrolipoyl)lysine S-(2-methylbutanoyl)transferase | 2-methylbutanoyl-CoA(4-) + dihydrolipoamide <-> S-(2-Methylbutanoyl)-dihydrolipoamide + CoA | cytosol | 2.3.1.168 | VPPCV08_RS0113050 | -
3-methylbutanoyl-CoA:enzyme N6-(dihydrolipoyl)lysine | dihydrolipoamide + Isovaleryl-CoA <-> S-(2-Methylbutanoyl)-dihydrolipoamide + CoA | cytosol | 2.3.1.168 | VPPCV08_RS0113050 | -
LPAMMBT2 | 2-Methyl-1-hydroxybutyl-TPP + lipoamide <-> S-(2-Methylbutanoyl)-dihydrolipoamide + Thiamine diphosphate | cytosol | 1.2.4.4 | VPPCV08_RS0113060 and VPPCV08_RS0113055 | -
Branched-chain alpha-keto acid dehydrogenase, E1 component, beta subunit (EC 1.2.4.4) | 3-methyl-2-oxobutanoate + H+ + Thiamine diphosphate -> 2-Methyl-1-hydroxypropyl-TPP + CO2 | cytosol | 1.2.4.4 | VPPCV08_RS0113060 and VPPCV08_RS0113055 | -
LPAMMPT | 2-Methyl-1-hydroxypropyl-TPP + lipoamide <-> S-(2-Methylpropanoyl)-dihydrolipoamide + Thiamine diphosphate | cytosol | 1.2.4.4 | VPPCV08_RS0113060 and VPPCV08_RS0113055 | -
2-methylpropanoyl-coa[c]:enzyme N6-(dihydrolipoyl)lysine | dihydrolipoamide + isobutyryl-CoA(4-) <-> S-(2-Methylpropanoyl)-dihydrolipoamide + CoA | cytosol | 2.3.1.168 | VPPCV08_RS0113050 | -
3 methyl 2 oxopentanoate decarboxylase | 3-methyl-2-oxopentanoate + H+ + Thiamine diphosphate -> 2-Methyl-1-hydroxybutyl-TPP + CO2 | cytosol | 1.2.4.4 | VPPCV08_RS0113055 and VPPCV08_RS0113060 | -
4-methyl-2-oxopentanoate decarboxylase | 4-methyl-2-oxopentanoate + H+ + Thiamine diphosphate -> 3-Methyl-1-hydroxybutyl-TPP + CO2 | cytosol | 1.2.4.4 | VPPCV08_RS0113060 and VPPCV08_RS0113055 | -
LPAMMBT | 3-Methyl-1-hydroxybutyl-TPP + lipoamide <-> S-(3-Methylbutanoyl)-dihydrolipoamide + Thiamine diphosphate | cytosol | 1.2.4.4 | VPPCV08_RS0113055 and VPPCV08_RS0113060 | -
(S)-2-Aceto-2-hydroxybutanoate pyruvate-lyase (carboxylating) | 2-Oxobutanoate + Hydroxy ethyl Thiamin diphosphate <-> (S)-2-Aceto-2-hydroxybutanoate + Thiamine diphosphate | cytosol | 2.2.1.6 | 1276919.3.1936_6.peg or 1276919.3.1937_7.peg or 1276919.3.2475_7.peg or 1276919.3.2476_6.peg | -
(S)-2-Aceto-2-hydroxybutanoate isomerase | (S)-2-Aceto-2-hydroxybutanoate <-> (R)-3-Hydroxy-3-methyl-2-oxopentanoate | cytosol | 1.1.1.86, 5.4.99.3 | (WP_005487474.1 or VPPCV08_RS0119915) or (VPPCV08_RS0119915 or WP_005487474.1) | -
(R)-2,3-Dihydroxy-3-methylpentanoate:NADP+ oxidoreductase | (R)-2,3-Dihydroxy-3-methylpentanoate + NADP+ <-> (R)-3-Hydroxy-3-methyl-2-oxopentanoate + H+ + NADPH | cytosol | 1.1.1.86 | (WP_005487474.1 or VPPCV08_RS0119915) or (WP_005487474.1 or VPPCV08_RS0119915) | -
ketol-acid reductoisomerase (2-Acetolactate) | (S)-2-Aceto-2-hydroxybutanoate + H+ + NADPH <-> (R)-2,3-Dihydroxy-3-methylpentanoate + NADP+ | cytosol | 1.1.1.86 | 1276919.3.3957.peg | -
Dihydroxy-acid dehydratase (2,3-dihydroxy-3-methylpentanoate) | (R)-2,3-Dihydroxy-3-methylpentanoate -> 3-methyl-2-oxopentanoate + H2O | cytosol | 4.2.1.9 | 1276919.3.1939.peg | -
Isoleucine Transaminase | 2-Oxoglutarate + L-isoleucine <-> 3-methyl-2-oxopentanoate + L-glutamate | cytosol | 2.6.1.42 | 1276919.3.1938_18.peg | -
Leucine Transaminase | 2-Oxoglutarate + L-leucine <-> 4-methyl-2-oxopentanoate + L-glutamate | cytosol | 2.6.1.42, 2.6.1.6, 2.6.1.67 | 1276919.3.1938_18.peg | -
2-oxoisovalerate dehydrogenase (acylating; 4-methyl-2-oxopentaoate) | 4-methyl-2-oxopentanoate + CoA + NAD+ <-> CO2 + Isovaleryl-CoA + NADH | cytosol | 1.2.1.25 | - | -
3-Methylbutanoyl-CoA:(acceptor) 2,3-oxidoreductase | FAD + Isovaleryl-CoA <-> 3-methylbut-2-enoyl-CoA(4-) + FADH2 | cytosol | 1.3.8.4 | VPPCV08_RS0112925 or VPPCV08_RS0110725 or WP_023584835.1 or WP_023585033.1 | -
Methylcrotonyl-CoA carboxylase | 3-methylbut-2-enoyl-CoA(4-) + ATP + Bicarbonate <-> trans-3-methylglutaconyl-CoA(5-) + ADP + H+ + phosphate | cytosol | 6.4.1.4 | VPPCV08_RS0110710 or ((VPPCV08_RS0110720 or VPPCV08_RS0112920) and unknown gene) | -
(S)-3-Hydroxy-3-methylglutaryl-CoA hydro-lyase | Hydroxymethylglutaryl-CoA <-> trans-3-methylglutaconyl-CoA(5-) + H2O | cytosol | 4.2.1.18 | (VPPCV08_RS0112915 or VPPCV08_RS0110715) or (VPPCV08_RS0112915 or VPPCV08_RS0110715) | -
Valine Transaminase | 2-Oxoglutarate + L-valine <-> 3-methyl-2-oxobutanoate + L-glutamate | cytosol | 2.6.1.42, 2.6.1.6 | 1276919.3.1938_18.peg | -
3-methyl-2-oxobutanoate synthase | 3-Carboxy-3-hydroxy-4-methylpentanoate + CoA + H+ <-> 3-methyl-2-oxobutanoate + Acetyl-CoA + H2O | cytosol | 2.3.3.13, 4.1.3.12 | 1276919.3.2482.peg | -
Valine-pyruvate aminotransferase, reversible | Pyruvate + L-valine <-> 3-methyl-2-oxobutanoate + L-alanine | cytosol | 2.6.1.66 | 1276919.3.1995.peg | -
pyruvatethiamin diphosphate acetaldehydetransferase | H+ + Pyruvate + Thiamine diphosphate -> CO2 + Hydroxy ethyl Thiamin diphosphate | cytosol | 2.2.1.6 | ((VPPCV08_RS0109705 or WP_005459526.1 or VPPCV08_RS0112365) and (VPPCV08_RS0109700 or VPPCV08_RS0112370)) or VPPCV08_RS0123180 or (WP_005480580.1 or WP_005378958.1) | -
2-Acetolactate pyruvate-lyase (carboxylating) | (S)-2-Acetolactate + Thiamine diphosphate <-> Hydroxy ethyl Thiamin diphosphate + Pyruvate | cytosol | 2.2.1.6 | 1276919.3.1936_6.peg or 1276919.3.1937_7.peg or 1276919.3.2475_7.peg or 1276919.3.2476_6.peg | -
acetolactate synthase | H+ + 2 Pyruvate -> (S)-2-Acetolactate + CO2 | cytosol | 2.2.1.6 | WP_005480580.1 or WP_005378958.1 | -
(S)-2-Acetolactate isomerase | (S)-2-Acetolactate <-> 2-Oxo-3-hydroxyisovalerate | cytosol | 5.4.99.3, 1.1.1.86 | 1276919.3.3957.peg | -
ketol-acid reductoisomerase (2,3-dihydroxy-3-methylbutanoate) | (R)-2,3-Dihydroxy-3-methylbutanoate + NADP+ <-> 2-Oxo-3-hydroxyisovalerate + H+ + NADPH | cytosol | 1.1.1.86 | 1276919.3.3957.peg | -
ketol-acid reductoisomerase (2,3-dihydroxy-3-methylbutanoate) | (R)-2,3-Dihydroxy-3-methylbutanoate + NADP+ <-> (S)-2-Acetolactate + H+ + NADPH | cytosol | 1.1.1.86 | 1276919.3.3957.peg | -
Lipoamide synthase | S-Acetyldihydrolipoamide + Thiamine diphosphate -> Hydroxy ethyl Thiamin diphosphate + lipoamide | cytosol | 1.2.4.1 | VPPCV08_RS0123180 | -
(S)-2-methylbutanoyl-coa[c]:acceptor 2,3-oxidoreductase | 2-methylbutanoyl-CoA(4-) + FAD <-> 2-methylcrotonoyl-CoA(4-) + FADH2 | cytosol | 1.3.8.1, 1.3.8.7, 1.3.99.12 | VPPCV08_RS0112945 or VPPCV08_RS0110745 | -
3-hydroxyisobutyryl-CoA hydrolase | (S)-3-Hydroxyisobutyryl-CoA + H2O -> 3-hydroxy-2-methylpropanoate + CoA + H+ | cytosol | 3.1.2.4 | WP_015313371.1 or WP_015313371.1 | -
3 hydroxyisobutyrate dehydrogenase | 3-hydroxy-2-methylpropanoate + NAD+ -> 2-methyl-3-oxopropanoate + H+ + NADH | cytosol | 1.1.1.31 | (WP_015313074.1 or VPPCV08_RS0110760 or WP_023584840.1 or VPPCV08_RS0112960) or (VPPCV08_RS0114645 or VPPCV08_RS0116390) or (VPPCV08_RS0112960 or WP_023584840.1 or WP_015313074.1 or VPPCV08_RS0110760) | -
methylmalonate-semialdehyde dehydrogenase | 2-methyl-3-oxopropanoate + CoA + NAD+ -> CO2 + NADH + Propanoyl-CoA | cytosol | 1.2.1.27 | VPPCV08_RS0110740 or VPPCV08_RS0112940 | -
(S)-2-methylbutanoyl-CoA:oxygen 2,3-oxidoreductase | 2 2-methylbutanoyl-CoA(4-) + O2 -> 2 2-methylcrotonoyl-CoA(4-) + 2 H2O | cytosol | 1.3.8.1 | VPPCV08_RS0104200 or WP_015296571.1 or VPPCV08_RS0106050 | -
acyl-CoA dehydrogenase (Isobutiryl-CoA) | 2 isobutyryl-CoA(4-) + O2 -> 2 2-Methylprop-2-enoyl-CoA + 2 H2O | cytosol | 1.3.8.1 | VPPCV08_RS0106050 or WP_015296571.1 or VPPCV08_RS0104200 | -
2-Methylpropanoyl-coa[c]:(acceptor) 2,3-oxidoreductase | FAD + isobutyryl-CoA(4-) <-> 2-Methylprop-2-enoyl-CoA + FADH2 | cytosol | 1.3.8.1, 1.3.8.7, 1.3.99.12 | VPPCV08_RS0112945 or VPPCV08_RS0110745 | -
L-2-aminohexanedioate:L-cysteine:L-valine ligase (AMP-forming, valine-inverting) | L-2-aminoadipate(1-) + 3 ATP + L-cysteine + H2O + L-valine <-> 3 AMP + delta(L-2-Aminoadipyl)-L-cysteinyl-D-valine + 3 H+ + 3 Diphosphate | cytosol | - | WP_021484724.1 | -
(2S)-alpha-Leucine 2,3-aminomutase | L-leucine <-> (3R)-beta-Leucine | cytosol | - | VPPCV08_RS0104595 or WP_021454285.1 | -
dihydroxy-acid dehydratase (2,3-dihydroxy-3-methylbutanoate) | (R)-2,3-Dihydroxy-3-methylbutanoate -> 3-methyl-2-oxobutanoate + H2O | cytosol | 4.2.1.9 | 1276919.3.1939.peg | -
(2R,3S)-3-methylmalate:NAD+ oxidoreductase | D-erythro-3-Methylmalate + NAD+ -> 2-Oxobutanoate + CO2 + NADH | cytosol | - | 1276919.3.2483.peg | -
3-isopropylmalate dehydrogenase (EC 1.1.1.85) | 3-Carboxy-2-hydroxy-4-methylpentanoate + NAD+ <-> 3-Carboxy-4-methyl-2-oxopentanoate + H+ + NADH | cytosol | 1.1.1.85 | 1276919.3.2483.peg | -
2-Oxo-4-methyl-3-carboxypentanoate decarboxylation | 3-Carboxy-4-methyl-2-oxopentanoate + H+ -> 4-methyl-2-oxopentanoate + CO2 | cytosol | 1.1.1.85 | - | -
3-isopropylmalate dehydratase | 3-Carboxy-2-hydroxy-4-methylpentanoate <-> 2-Isopropylmaleate + H2O | cytosol | 4.2.1.33 | 1276919.3.2484_15.peg or 1276919.3.2485_16.peg | -
2-isopropylmalate hydratase | 2-Isopropylmaleate + H2O <-> 3-Carboxy-3-hydroxy-4-methylpentanoate | cytosol | 4.2.1.33 | 1276919.3.2484_15.peg or 1276919.3.2485_16.peg | -
2-Methylacetyl-CoA thiolase | 2-methylacetoacetyl-CoA(4-) + CoA -> Acetyl-CoA + Propanoyl-CoA | cytosol | 2.3.1.16 | (VPPCV08_RS0110735 or VPPCV08_RS0112935) or (WP_005457699.1 or WP_023585635.1 or VPPCV08_RS0116395 or WP_005458696.1 or VPPCV08_RS0114640 or VPPCV08_RS0119530) | -
(2R,3S)-2-methylmalyl-CoA hydro-lyase (2-methylfumaryl-CoA-forming) | L-erythro-3-Methylmalyl-CoA <-> H2O + H+ + Mesaconyl-CoA | cytosol | - | WP_023584839.1 or WP_023585038.1 or VPPCV08_RS0116390 or VPPCV08_RS0114645 or WP_023585037.1 | -
methylmalonate-semialdehyde dehydrogenase (malonic semialdehyde) | CoA + 3-oxopropanoate + NAD+ -> Acetyl-CoA + CO2 + NADH | cytosol | 1.2.1.27 | VPPCV08_RS0110740 or VPPCV08_RS0112940 | -
3-oxoacid CoA-transferase (Succinyl-CoA: acetoacetate) | Acetoacetate + Succinyl-CoA -> Acetoacetyl-CoA + Succinate | cytosol | 2.8.3.5 | - | -